# O-Antigen nucleotide sugar biosynthesis - Flavobacterium capsici
KEGG pathway fcj00541
Organism: Flavobacterium capsici (Prokaryotes > Bacteria > Bacteroidota > Flavobacterium)
The steps and any description are KEGG's general ones. This genome's genes are matched to them by orthology.
Only part of this genome's gene assignments is listed here.
Class: Metabolism > Glycan biosynthesis and metabolism

[CMP-KDO biosynthesis, ribulose-5P => CMP-KDO (module M00063, complete in this genome)]
1) D-Ribulose 5-phosphate <=> D-Arabinose 5-phosphate. D-Arabinose 5-phosphate <=> D-Ribulose 5-phosphate (R01530, EC 5.3.1.13). Catalysed by arabinose-5-phosphate isomerase: RN605_13425.
2) D-Arabinose 5-phosphate => 3-Deoxy-D-manno-octulosonate 8-phosphate. 3-Deoxy-D-manno-octulosonate 8-phosphate + Orthophosphate <=> Phosphoenolpyruvate + D-Arabinose 5-phosphate + H2O (R03254, EC 2.5.1.55). Catalysed by 2-dehydro-3-deoxyphosphooctonate aldolase (KDO 8-P synthase): kdsA (RN605_04320).
3) 3-Deoxy-D-manno-octulosonate 8-phosphate => 3-Deoxy-D-manno-octulosonate. 3-Deoxy-D-manno-octulosonate 8-phosphate + H2O <=> 3-Deoxy-D-manno-octulosonate + Orthophosphate (R03350, EC 3.1.3.45). Catalysed by 3-deoxy-D-manno-octulosonate 8-phosphate phosphatase (KDO 8-P phosphatase): RN605_02680.
4) 3-Deoxy-D-manno-octulosonate => CMP-3-deoxy-D-manno-octulosonate. CTP + 3-Deoxy-D-manno-octulosonate <=> Diphosphate + CMP-3-deoxy-D-manno-octulosonate (R03351, EC 2.7.7.38). Catalysed by 3-deoxy-manno-octulosonate cytidylyltransferase (CMP-KDO synthetase): kdsB (RN605_03600).

[dTDP-L-Rha biosynthesis, Glc-1P => dTDP-L-Rha (module M00793, complete in this genome)]
1) D-Glucose 1-phosphate => dTDP-glucose. dTTP + D-Glucose 1-phosphate <=> Diphosphate + dTDP-glucose (R02328, EC 2.7.7.24). Catalysed by glucose-1-phosphate thymidylyltransferase: rfbA (RN605_10185), RN605_10390.
2) dTDP-glucose => dTDP-4-oxo-6-deoxy-D-glucose. dTDP-glucose <=> dTDP-4-oxo-6-deoxy-D-glucose + H2O (R06513, EC 4.2.1.46). Catalysed by dTDP-glucose 4,6-dehydratase: RN605_10260, rfbB (RN605_13085).
3) dTDP-4-oxo-6-deoxy-D-glucose <=> dTDP-4-dehydro-beta-L-rhamnose (R06514, EC 5.1.3.13). Catalysed by dTDP-4-dehydrorhamnose 3,5-epimerase: rfbC (RN605_10190).
4) dTDP-4-dehydro-beta-L-rhamnose => dTDP-L-rhamnose. dTDP-L-rhamnose + NADP+ <=> dTDP-4-dehydro-beta-L-rhamnose + NADPH + H+ (R02777, EC 1.1.1.133). Catalysed by dTDP-4-dehydrorhamnose reductase: rfbD (RN605_10195).

[UDP-GalNAcA biosynthesis, UDP-GlcNAc => UDP-GalNAcA (module M01036, complete in this genome)]
1) UDP-N-acetyl-alpha-D-glucosamine => UDP-N-acetyl-2-amino-2-deoxy-D-glucuronate. UDP-N-acetyl-alpha-D-glucosamine + 2 NAD+ + H2O <=> UDP-N-acetyl-2-amino-2-deoxy-D-glucuronate + 2 NADH + 2 H+ (R00421, EC 1.1.1.136). Catalysed by UDP-N-acetyl-D-glucosamine/UDP-N-acetyl-D-galactosamine dehydrogenase: RN605_13080.
2) UDP-N-acetyl-2-amino-2-deoxy-D-glucuronate <=> UDP-N-acetyl-D-galactosaminuronic acid (R08706, EC 5.1.3.45). Catalysed by UDP-N-acetylglucosamine/UDP-N-acetyl-alpha-D-glucosaminouronate 4-epimerase: RN605_13070.
3) From the substrate of step 1: UDP-N-acetyl-alpha-D-glucosamine <=> UDP-N-acetyl-D-galactosamine (R00418, EC 5.1.3.7). Catalysed by UDP-N-acetylglucosamine/UDP-N-acetyl-alpha-D-glucosaminouronate 4-epimerase: RN605_13070.
4) UDP-N-acetyl-D-galactosamine => UDP-N-acetyl-D-galactosaminuronic acid. UDP-N-acetyl-D-galactosamine + 2 NAD+ + H2O <=> UDP-N-acetyl-D-galactosaminuronic acid + 2 NADH + 2 H+ (R06894, EC 1.1.1.-). Catalysed by UDP-N-acetyl-D-glucosamine/UDP-N-acetyl-D-galactosamine dehydrogenase: RN605_13080.

[CMP-KDN biosynthesis, Man-6P => CMP-KDN (module M00954, complete in this genome)]
1) D-Mannose 6-phosphate => 3-Deoxy-D-glycero-D-galacto-non-2-ulopyranosonate 9-phosphate. Phosphoenolpyruvate + D-Mannose 6-phosphate + H2O <=> 3-Deoxy-D-glycero-D-galacto-non-2-ulopyranosonate 9-phosphate + Orthophosphate (R11439, EC 2.5.1.132). Catalysed by 3-deoxy-D-glycero-D-galacto-nononate 9-phosphate synthase: RN605_13140.
2) 3-Deoxy-D-glycero-D-galacto-non-2-ulopyranosonate 9-phosphate => 3-Deoxy-D-glycero-D-galacto-non-2-ulopyranosonate. 3-Deoxy-D-glycero-D-galacto-non-2-ulopyranosonate 9-phosphate + H2O <=> 3-Deoxy-D-glycero-D-galacto-non-2-ulopyranosonate + Orthophosphate (R11440, EC 3.1.3.103). Catalysed by 3-deoxy-D-glycero-D-galacto-nononate 9-phosphatase: RN605_13150.
3) 3-Deoxy-D-glycero-D-galacto-non-2-ulopyranosonate => CMP-3-deoxy-D-glycero-D-galacto-non-2-ulopyranosonate. CTP + 3-Deoxy-D-glycero-D-galacto-non-2-ulopyranosonate <=> Diphosphate + CMP-3-deoxy-D-glycero-D-galacto-non-2-ulopyranosonate (R11441, EC 2.7.7.92). Catalysed by 3-deoxy-D-glycero-D-galacto-nononate cytidylyltransferase: RN605_13135.

[GDP-6-deoxy-Tal biosynthesis, GDP-Man => GDP-6-deoxy-Tal (module M01019, complete in this genome)]
1) GDP-mannose => GDP-4-dehydro-6-deoxy-D-mannose. GDP-mannose <=> GDP-4-dehydro-6-deoxy-D-mannose + H2O (R00888, EC 4.2.1.47). Catalysed by GDPmannose 4,6-dehydratase: gmd (RN605_10235).
2) GDP-4-dehydro-6-deoxy-D-mannose => GDP-6-deoxy-D-talose. GDP-6-deoxy-D-talose + NAD+ <=> GDP-4-dehydro-6-deoxy-D-mannose + NADH + H+ (R03396, EC 1.1.1.135). Catalysed by GDP-6-deoxy-D-talose 4-dehydrogenase: RN605_10240. Alternatively: GDP-6-deoxy-D-talose + NADP+ <=> GDP-4-dehydro-6-deoxy-D-mannose + NADPH + H+ (R03398, EC 1.1.1.135). Catalysed by GDP-6-deoxy-D-talose 4-dehydrogenase: RN605_10240.

[Further reactions]
* UDP-glucose => UDP-glucuronate. UDP-glucose + H2O + 2 NAD+ <=> UDP-glucuronate + 2 NADH + 2 H+ (R00286, EC 1.1.1.22). Catalysed by UDPglucose 6-dehydrogenase: RN605_13075.
* UDP-2-acetamido-2-deoxy-alpha-D-ribo-hex-3-uluronate => UDP-2-acetamido-3-amino-2,3-dideoxy-alpha-D-glucuronate. UDP-2-acetamido-2-deoxy-alpha-D-ribo-hex-3-uluronate + L-Glutamate <=> UDP-2-acetamido-3-amino-2,3-dideoxy-alpha-D-glucuronate + 2-Oxoglutarate (R10141, EC 2.6.1.98). Catalysed by UDP-2-acetamido-2-deoxy-ribo-hexuluronate aminotransferase: RN605_08000.
* dTDP-4-oxo-6-deoxy-D-glucose => dTDP-4-amino-4,6-dideoxy-D-galactose. dTDP-4-amino-4,6-dideoxy-D-galactose + 2-Oxoglutarate <=> dTDP-4-oxo-6-deoxy-D-glucose + L-Glutamate (R04438, EC 2.6.1.59). Catalysed by dTDP-4-amino-4,6-dideoxygalactose transaminase: rffA (RN605_13790).
* UDP-N-acetyl-alpha-D-glucosamine <=> UDP-N-acetyl-D-mannosamine (R00420, EC 5.1.3.14). Catalysed by UDP-N-acetylglucosamine 2-epimerase (non-hydrolysing): wecB (RN605_10275).
* D-Mannose 1-phosphate <=> GDP-mannose. GTP + D-Mannose 1-phosphate <=> Diphosphate + GDP-mannose (R00885, EC 2.7.7.13). Catalysed by mannose-1-phosphate guanylyltransferase: RN605_12430.

[Modules complete in this genome]
* CMP-KDO biosynthesis, ribulose-5P => CMP-KDO (M00063)
* dTDP-L-Rha biosynthesis, Glc-1P => dTDP-L-Rha (M00793)
* CMP-KDN biosynthesis, Man-6P => CMP-KDN (M00954)
* UDP-GalNAcA biosynthesis, UDP-GlcNAc => UDP-GalNAcA (M01036)
* GDP-6-deoxy-Tal biosynthesis, GDP-Man => GDP-6-deoxy-Tal (M01019)
